Organism: Humulus lupulus

Inferred computationally, by protein orthology, from the curated rice pathway; names of forms and residue numbers follow that pathway's proteins.

Steps in order:

Step 1: GA14+O2+alpha-ketoglutarate->GA37+CO2+succinate
Equation: GA14 + O2 + 2OG → GA37 + CO2 + SUCCA
Compartment: cytosol
Where:
  GA14 = gibberellin A14
  2OG = 2-oxoglutarate(2-)
  GA37 = gibberellin A37
  SUCCA = succinate(2-)
Next: step 2

Step 2: GA37+alpha-ketoglutarate+O2->GA36+succinate+CO2+H2O
Equation: GA37 + 2OG + O2 → GA36 + SUCCA + CO2 + H2O
Compartment: cytosol
Where:
  GA36 = gibberellin A36
Next: step 3

Step 3: GA36+O2+alpha-ketoglutarate->GA4+succinate+CO2
Equation: GA36 + O2 + 2OG → GA4 + SUCCA + CO2
Compartment: cytosol
Where:
  GA4 = gibberellin A4

Name of the pathway: Gibberellin biosynthesis II (early C-3 hydroxylation)
Plant Reactome R-HLH-1119377; GO: gibberellin biosynthetic process (GO:0009686)

Part of: Hormone signaling, transport, and metabolism